N-glycan degradation in Tuber magnatum

Class: Glycan metabolism. Proteins placed by automatic annotation (unreviewed entries).

Other members. Genes: C7212DRAFT_278812 (A0A317SPW0)
